Organism: Oceanobacillus profundus. Proteins placed by automatic annotation (unreviewed entries).

Sub-pathway: (S)-malate from isocitrate
Step 2 of 2: malate synthase (EC 2.3.3.9). Genes: glcB (D1B32_13925, A0A417YF77)
  glyoxylate + acetyl-CoA + H2O = (S)-malate + CoA + H(+) [RHEA:18181]

Pathway: glyoxylate cycle (carbohydrate metabolism) in Oceanobacillus profundus.
